# Dichelobacter nodosus VCS1703A

Carbohydrate-active enzymes of this genome, by CAZy family (locus or protein name [GenBank protein]).
Taxonomy ID: 246195
Lineage: cellular organisms; Bacteria; Pseudomonadati; Pseudomonadota; Gammaproteobacteria; Cardiobacteriales; Cardiobacteriaceae; Dichelobacter; Dichelobacter nodosus
Glycoside Hydrolases (GH) in 10 proteins; GlycosylTransferases (GT) in 15 proteins; Carbohydrate Esterases (CE) in 2 proteins; Carbohydrate-Binding Modules (CBM) in 2 proteins

GH3 (1): DNO_0021 [ABQ13814.1]
GH23 (3): DNO_0633 [ABQ13599.1]; DNO_0635 [ABQ13629.1]; DNO_0634 [ABQ14338.1]
GH103 (2): DNO_1086 [ABQ13121.1]; DNO_0962 [ABQ13340.1]
GH108 (1): DNO_0739 [ABQ14181.1]
GH186 (1): DNO_0625 [ABQ13400.1]
GHnc (2): DNO_0342 [ABQ13785.1]; DNO_1212 [ABQ13363.1]
GT2 (4): DNO_0339 [ABQ13330.1]; DNO_0626 [ABQ13751.1]; DNO_0870 [ABQ14132.1]; DNO_0097 [ABQ14268.1]
GT9 (2): DNO_0888 [ABQ13240.1]; DNO_1031 [ABQ13561.1]
GT19 (1): DNO_0686 [ABQ13277.1]
GT28 (1): DNO_0981 [ABQ13133.1]
GT30 (1): DNO_1296 [ABQ13493.1]
GT51 (1): DNO_0570 [ABQ13187.1]
GT111+GT8 (1): DNO_0559 [ABQ13437.1]
GT119 (2): DNO_0982 (FtsW) [ABQ13977.1]; DNO_0963 (RodA) [ABQ13719.1]
GT121 (1): DNO_0791 [ABQ13717.1]
CE9 (1): DNO_0309 [ABQ14309.1]
CE11 (1): DNO_0975 [ABQ13315.1]
CBM50 (2): DNO_0155 [ABQ14216.1]; DNO_0958 [ABQ13894.1]